# Redox homeostasis > ascorbate-based redox regulation > ascorbate metabolism > L-galactose biosynthesis pathway > phosphomannose isomerase (PMI)

Organism: Chara braunii
Source: MapMan bin assignment (PLAZA 5.0)

Genes assigned to this bin (2):
- CBR_g3524
- CBR_g22254

Identifier: 10.5.6.1.1
Parent bin: Redox homeostasis > ascorbate-based redox regulation > ascorbate metabolism > L-galactose biosynthesis pathway
